# A6HJD4
Organism: Rattus norvegicus (translated from human by orthology)
Identifier: A6HJD4

Regulation collected from pathway and interaction resources:
1. Map1lc3b (Microtubule-associated protein 1 light chain 3 beta) inhibits A6HJD4 [ELM, HINT, InnateDB, IntAct, SIGNOR, SPIKE; PMID 19250911, 21620860, 20562859, 24879152, 23022382]
2. Map1lc3b2 inhibits A6HJD4 [ELM, HINT, InnateDB, IntAct, SIGNOR, SPIKE; PMID 19250911, 21620860, 20562859, 24879152, 23022382]
3. Gsk3a (Glycogen synthase kinase-3 alpha) inhibits A6HJD4 [HINT, IntAct, PhosphoSite, SIGNOR; PMID 20368287, 24879152, 30824926, 33961781]
4. Gsk3b inhibits A6HJD4 [IntAct, PhosphoSite, SIGNOR; PMID 24879152]
5. Signalling regulators without a cited paper, each activates A6HJD4: A6IH00 [KEGG-MEDICUS]
6. Foxp3 regulates transcription of A6HJD4 [HTRIdb; PMID 20554955]
7. Binding partners, no direction known: A0A8I6A5Y0 [HPRD, SPIKE; PMID 16189514, 16713569]; A6HJD4 [HINT, HPRD, InnateDB; PMID 12813044, 15802564]; A6HPZ0 [Lit-BM-17, SPIKE; PMID 19427866]; Cib1 [HPRD, SPIKE; PMID 11856312, 16713569]; Fez1 [HPRD, Lit-BM-17, SPIKE; PMID 11856312, 16713569]; Rps27a [DOMINO, SPIKE; PMID 19427866, 19250911]; Ubc [DOMINO, HINT, IntAct, Lit-BM-17, SPIKE; PMID 19427866, 19250911, 23649778, 24692539, 24879152, 28190767, 31699778]